Autophagy - animal - Mirounga angustirostris (Northern elephant seal)
KEGG pathway mano04140
Organism: Mirounga angustirostris (Northern elephant seal) (Eukaryotes > Animals > Mammals > Carnivora)
The steps and any description are KEGG's general ones. This genome's genes are matched to them by orthology.
Only part of this genome's gene assignments is listed here.
Class: Cellular Processes > Transport and catabolism

[Interactions and regulation (reference wiring, genes placed by orthology)]
- Key: -> activation, -| inhibition, => induced expression, =| repressed expression, --- binding, -+- dissociation, ..> indirect effect, -/- lost interaction, ... state change.
- the complex of IGF1R + INS -> IRS1 group (IRS1, IRS2, IRS4, 123844805 [IRS3])
- the complex of IGF1R + INS -> HRAS group (HRAS, KRAS, NRAS, MRAS, RRAS, RRAS2) (indirect effect)
- IRS1 group -> PIK3CD group (PIK3CD, PIK3CA, PIK3CB, PIK3R2, PIK3R1, PIK3R3)
- PIK3CD group -> Phosphatidylinositol-3,4,5-trisphosphate (phosphorylation)
- HRAS group -> RAF1
- RAF1 -> MAP2K1/MAP2K2 (phosphorylation)
- MAP2K1/MAP2K2 -> MAPK3/MAPK1 (phosphorylation)
- MAPK3/MAPK1 -> the complex of TSC2 + TSC1 (phosphorylation)
- the complex of TSC2 + TSC1 -| RHEB
- RHEB -> the complex of DEPTOR + MTOR + AKT1S1 + MLST8
- the complex of DEPTOR + MTOR + AKT1S1 + MLST8 -> IGBP1; RPS6KB1/RPS6KB2
- the complex of DEPTOR + MTOR + AKT1S1 + MLST8 -| ULK1/ULK2; ATG13 (phosphorylation)
- RPS6KB1/RPS6KB2 -| IRS1 group (indirect effect)
- IGBP1 -> PPP2CB/PPP2CA
- PPP2CB/PPP2CA -| ULK1/ULK2 (dephosphorylation)
- ULK1/ULK2 -> ATG2A/ATG2B; RB1CC1; ATG13; BECN2/BECN1; SMCR8 (phosphorylation)
- ULK1/ULK2 -> ATG14
- ULK1/ULK2 --- 123843731 [ATG101]
- ATG13 -> ATG9B/ATG9A; ATG14; VMP1
- ATG13 --- RB1CC1; 123843731 [ATG101]
- RB1CC1 -> ATG16L1/ATG16L2
- VMP1 -> BECN2/BECN1
- BECN2/BECN1 -> NRBF2; PIK3C3
- NRBF2 -> PIK3C3
- PIK3C3 -> 1-Phosphatidyl-D-myo-inositol (phosphorylation)
- ATG14 -> NRBF2
- ATG14 --- BECN2/BECN1
- ATG2A/ATG2B --- WIPI2 group (WIPI2, WIPI1, WDR45, WDR45B)
- WIPI2 group -> ATG16L1/ATG16L2
- PTEN -| Phosphatidylinositol-3,4,5-trisphosphate (dephosphorylation)
- AKT3/AKT2/AKT1 -| the complex of TSC2 + TSC1 (phosphorylation)
- DEPTOR -| MTOR
- the complex of TBK1 + TANK -> SMCR8 (phosphorylation)
- the complex of C9orf72 + WDR41 + SMCR8 -> RAB8A
- RAB8A --- GDP
- RAB8A --- GTP
- RAB8A -> SQSTM1
- RAB1A -> C9orf72
- C9orf72 --- ULK1/ULK2; ATG13; RB1CC1
- HIF1A -> DDIT4; BNIP3 (indirect effect)
- BNIP3 -| RHEB; the complex of BCL2 + BCL2L1
- the complex of BCL2 + BCL2L1 -| BECN2/BECN1
- DDIT4 -> the complex of TSC2 + TSC1
- PRKCD -> MAPK8/MAPK10/MAPK9
- MAPK8/MAPK10/MAPK9 -| the complex of BCL2 + BCL2L1 (phosphorylation)
- the complex of RRAGB/RRAGA + RRAGD/RRAGC -> the complex of DEPTOR + MTOR + AKT1S1 + MLST8
- MLST8 --- MTOR
- STK11 -> PRKAA2/PRKAA1 (phosphorylation)
- PRKAA2/PRKAA1 -> the complex of TSC2 + TSC1 (phosphorylation)
- CAMKK2 -> PRKAA2/PRKAA1 (phosphorylation)
- MAP3K7 -> PRKAA2/PRKAA1 (phosphorylation)
- PRKACA/PRKACB -| PRKAA2/PRKAA1; ULK1/ULK2; ATG13; GABARAPL1 group (GABARAPL1, GABARAP, GABARAPL2, MAP1LC3C, MAP1LC3A, MAP1LC3B, 123850551 [MAP1LC]) (phosphorylation)
- PRKACA/PRKACB -> AKT1S1 (phosphorylation)
- AKT1S1 -| MTOR
- ITPR1 -| BECN2/BECN1
- TRAF6 -> ULK1/ULK2 (ubiquitination)
- TP53INP2 -> VMP1; GABARAPL1 group
- STX17 -> ATG14
- SH3GLB1 -> UVRAG; ATG9B/ATG9A
- UVRAG -| ATG14 (indirect effect)
- UVRAG -> RUBCN; BECN2/BECN1
- RUBCN -| PIK3C3 (indirect effect)
- ERN1 -> MAPK8/MAPK10/MAPK9 (indirect effect)
- EIF2AK3 phosphorylates EIF2S1
- EIF2AK4 phosphorylates EIF2S1
- DAPK3/DAPK1 -> BECN2/BECN1 (phosphorylation)
- BAD -| the complex of BCL2 + BCL2L1
- PIK3R4 -> PIK3C3
- MTMR3/MTMR4 -| 1-Phosphatidyl-1D-myo-inositol 3-phosphate (dephosphorylation)
- 1-Phosphatidyl-1D-myo-inositol 3-phosphate -> WIPI2 group; ZFYVE1
- MTMR14 -| 1-Phosphatidyl-1D-myo-inositol 3-phosphate (dephosphorylation)
- ATG7 -> ATG12; GABARAPL1 group
- ATG12 --- ATG5
- ATG10 -> ATG12
- ATG16L1/ATG16L2 --- the complex of ATG5 + ATG12
- RAB33B -> ATG16L1/ATG16L2
- the complex of ATG12 + ATG5 + ATG16L1/ATG16L2 -> ATG3
- the complex of ATG12 + ATG5 + ATG16L1/ATG16L2 -> GABARAPL1 group (indirect effect)
- ATG3 -> GABARAPL1 group
- PRKCQ -> GABARAPL1 group (indirect effect)
- ATG4D group (ATG4D, ATG4B, ATG4A, ATG4C) -> GABARAPL1 group
- CFLAR -| ATG3
- Phosphatidylethanolamine --- GABARAPL1 group
- GABARAPL1 group --- SQSTM1 group (SQSTM1, NBR1, OPTN, CALCOCO2, TAX1BP1, WDFY3, 123850525 [CALCOCO2])
- SQSTM1 group --- UBB group (UBB, UBC, 123854674 [RP-L40e], 123841834 [RP-S27Ae], 123841159 [UBB_C])
- STX17 --- SNAP29
- SNAP29 --- VAMP8
- YKT6 --- SNAP29
- SNAP29 --- STX7
- GABARAPL1 group --- EPG5; PLEKHM1; VPS11 group (VPS11, VPS16, VPS18, VPS33A, VPS39, VPS41); BIRC6; GORASP2/GORASP1
- EPG5 --- RAB7A/RAB7B
- GORASP2/GORASP1 --- LAMP1/LAMP2
- VPS11 group --- RAB7A/RAB7B
- PLEKHM1 --- RAB7A/RAB7B

[Genes]
- PIK3C3 (123853240): phosphatidylinositol 3-kinase [K00914; EC 2.7.1.137]
- PIK3CD (123860097): phosphatidylinositol-4,5-bisphosphate 3-kinase catalytic subunit alpha/beta/delta [K00922; EC 2.7.1.153]
- PIK3CA (123863609): phosphatidylinositol-4,5-bisphosphate 3-kinase catalytic subunit alpha/beta/delta [K00922; EC 2.7.1.153]
- PIK3CB (123863778): phosphatidylinositol-4,5-bisphosphate 3-kinase catalytic subunit alpha/beta/delta [K00922; EC 2.7.1.153]
- PTEN (123846370): phosphatidylinositol-3,4,5-trisphosphate 3-phosphatase and dual-specificity protein phosphatase PTEN [K01110; EC 3.1.3.16, 3.1.3.48, 3.1.3.67]
- CTSB (123848081): cathepsin B [K01363; EC 3.4.22.1]
- 123842294: procathepsin L-like [K01365; EC 3.4.22.15]
- BAD (123857011): Bcl-2-antagonist of cell death [K02158]
- BCL2 (123852534): apoptosis regulator Bcl-2 [K02161]
- PIK3R2 (123833933): phosphoinositide-3-kinase regulatory subunit alpha/beta/delta [K02649]
- PIK3R1 (123858722): phosphoinositide-3-kinase regulatory subunit alpha/beta/delta [K02649]
- PIK3R3 (123859654): phosphoinositide-3-kinase regulatory subunit alpha/beta/delta [K02649]
- HRAS (123856809): GTPase HRas [K02833]
- 123854674: ubiquitin-ribosomal protein eL40 fusion protein-like [K02927]
- 123841834: LOW QUALITY PROTEIN: ubiquitin-ribosomal protein eS31 fusion protein-like [K02977]
- TRAF6 (123857227): TNF receptor-associated factor 6 [K03175; EC 2.3.2.27]
- EIF2S1 (123861707): translation initiation factor 2 subunit 1 [K03237]
- PRKACA (123834019): protein kinase A [K04345; EC 2.7.11.11]
- PRKACB (123859456): protein kinase A [K04345; EC 2.7.11.11]
- RAF1 (123833543): RAF proto-oncogene serine/threonine-protein kinase [K04366; EC 2.7.11.1]
- MAP2K1 (123861074): mitogen-activated protein kinase kinase 1 [K04368; EC 2.7.12.2]
- MAP2K2 (123834235): mitogen-activated protein kinase kinase 2 [K04369; EC 2.7.12.2]
- MAPK3 (123844599): mitogen-activated protein kinase 1/3 [K04371; EC 2.7.11.24]
- MAPK1 (123852845): mitogen-activated protein kinase 1/3 [K04371; EC 2.7.11.24]
- PPP2CB (123847917): serine/threonine-protein phosphatase 2A catalytic subunit [K04382; EC 3.1.3.16]
- PPP2CA (123856477): serine/threonine-protein phosphatase 2A catalytic subunit [K04382; EC 3.1.3.16]
- MAP3K7 (123837945): mitogen-activated protein kinase kinase kinase 7 [K04427; EC 2.7.11.25]
- MAPK8 (123846619): mitogen-activated protein kinase 8/9/10 (c-Jun N-terminal kinase) [K04440; EC 2.7.11.24]
- MAPK10 (123848431): mitogen-activated protein kinase 8/9/10 (c-Jun N-terminal kinase) [K04440; EC 2.7.11.24]
- MAPK9 (123855200): mitogen-activated protein kinase 8/9/10 (c-Jun N-terminal kinase) [K04440; EC 2.7.11.24]
- AKT3 (123846295): RAC serine/threonine-protein kinase [K04456; EC 2.7.11.1]
- AKT2 (123855664): RAC serine/threonine-protein kinase [K04456; EC 2.7.11.1]
- AKT1 (123861962): RAC serine/threonine-protein kinase [K04456; EC 2.7.11.1]
- INS (123856329): insulin [K04526]
- BCL2L1 (123851657): Bcl-2-like 1 (apoptosis regulator Bcl-X) [K04570]
- RPS6KB1 (123854207): ribosomal protein S6 kinase beta [K04688; EC 2.7.11.1]
- RPS6KB2 (123856897): ribosomal protein S6 kinase beta [K04688; EC 2.7.11.1]
- CFLAR (123838955): CASP8 and FADD-like apoptosis regulator [K04724]
- ITPR1 (123833609): inositol 1,4,5-triphosphate receptor type 1 [K04958]
- IGF1R (123860923): insulin-like growth factor 1 receptor [K05087; EC 2.7.10.1]
- TBK1 (123843552): TANK-binding kinase 1 [K05410; EC 2.7.11.10]
- PRKCD (123833713): novel protein kinase C delta type [K06068; EC 2.7.11.13]
- LAMP1 (123839917): lysosomal-associated membrane protein 1/2 [K06528]
- LAMP2 (123849320): lysosomal-associated membrane protein 1/2 [K06528]
- IRS2 (123839892): insulin receptor substrate 2 [K07187]
- PRKAA2 (123859565): 5'-AMP-activated protein kinase, catalytic alpha subunit [K07198; EC 2.7.11.31]
- PRKAA1 (123864033): 5'-AMP-activated protein kinase, catalytic alpha subunit [K07198; EC 2.7.11.31]
- MTOR (123860076): serine/threonine-protein kinase mTOR [K07203; EC 2.7.11.1]
- TSC1 (123850111): tuberous sclerosis 1 [K07206]
- TSC2 (123844360): tuberous sclerosis 2 [K07207]
- RHEB (123835155): Ras homolog enriched in brain [K07208]
- STK11 (123834323): serine/threonine-protein kinase 11 [K07298; EC 2.7.11.1]
- CAMKK2 (135361426): calcium/calmodulin-dependent protein kinase kinase 2 [K07359; EC 2.7.11.17]
- KRAS (123840607): GTPase KRas [K07827]
- NRAS (123859231): GTPase NRas [K07828]
- RRAS (123855871): Ras-related protein R-Ras [K07829]
- RRAS2 (123857348): Ras-related protein R-Ras2 [K07830]
- MRAS (123863783): Ras-related protein M-Ras [K07831]
- RAB1A (123851234): Ras-related protein Rab-1A [K07874]
- RAB7A (123864019): Ras-related protein Rab-7A [K07897; EC 3.6.5.2]
- RAB7B (123845967): Ras-related protein Rab-7B [K07898]
- RAB8A (123833978): Ras-related protein Rab-8A [K07901]
- RAB33B (123848230): Ras-related protein Rab-33B [K07920]
- MLST8 (123844364): target of rapamycin complex subunit LST8 [K08266]
- HIF1A (123861673): hypoxia-inducible factor 1 alpha [K08268]
- ULK2 (123854477): serine/threonine-protein kinase ULK2 [K08269; EC 2.7.11.1]
- DDIT4 (123846533): DNA-damage-inducible transcript 4 [K08270]
- ATG13 (123857183): autophagy-related protein 13 [K08331]
- PIK3R4 (123863831): phosphoinositide-3-kinase, regulatory subunit 4 [K08333; EC 2.7.11.1]
- BECN2 (123847008): beclin [K08334]
- BECN1 (123853966): beclin [K08334]
- ATG12 (123855535): ubiquitin-like protein ATG12 [K08336]
- ATG7 (123833553): ubiquitin-like modifier-activating enzyme ATG7 [K08337]
- ATG5 (123836303): autophagy-related protein 5 [K08339]
- GABARAPL1 (123843971): GABA(A) receptor-associated protein [K08341]
- GABARAP (123854641): GABA(A) receptor-associated protein [K08341]
- GABARAPL2 (123855255): GABA(A) receptor-associated protein [K08341]
- ATG4D (123834090): cysteine protease ATG4 [K08342; EC 3.4.22.-]
- ATG4B (123838641): cysteine protease ATG4 [K08342; EC 3.4.22.-]
- ATG4A (123848640): cysteine protease ATG4 [K08342; EC 3.4.22.-]
- ATG4C (123859540): cysteine protease ATG4 [K08342; EC 3.4.22.-]
- ATG3 (123863379): ubiquitin-like-conjugating enzyme ATG3 [K08343]
- STX7 (123836621): syntaxin 7 [K08488]
- STX17 (123849841): syntaxin 17 [K08491]
- SNAP29 (123852834): synaptosomal-associated protein 29 [K08509]
- VAMP8 (123851111): vesicle-associated membrane protein 8 [K08512]
- YKT6 (123835772): synaptobrevin homolog YKT6 [K08516]
- UBB (123840919): ubiquitin B/C [K08770]
- 123841159: ubiquitin B/C [K08770]
- UBC (123852459): ubiquitin B/C [K08770]
- DAPK3 (123834240): death-associated protein kinase [K08803; EC 2.7.11.1]
- DAPK1 (123850247): death-associated protein kinase [K08803; EC 2.7.11.1]
- ERN1 (123853873): serine/threonine-protein kinase/endoribonuclease IRE1 [K08852; EC 2.7.11.1, 3.1.26.-]
- EIF2AK3 (123851078): eukaryotic translation initiation factor 2-alpha kinase 3 [K08860; EC 2.7.11.1]
- MAP1LC3C (123845425): microtubule-associated protein 1 light chain [K10435]
- 123850551: microtubule-associated protein 1 light chain [K10435]
- MAP1LC3A (123851702): microtubule-associated protein 1 light chain [K10435]
- MAP1LC3B (123855186): microtubule-associated protein 1 light chain [K10435]
- BIRC6 (123850965): baculoviral IAP repeat-containing protein 6 (apollon) [K10586; EC 2.3.2.23]
- SH3GLB1 (123859435): endophilin-B1 [K11248]
- TANK (123839365): TRAF family member-associated NF-kappa-B activator [K12650]
- SQSTM1 (123855147): sequestosome 1 [K14381]
- BNIP3 (123846960): BCL2/adenovirus E1B 19 kDa protein-interacting protein 3 [K15464]
- IRS1 (123838785): insulin receptor substrate 1 [K16172]
- AKT1S1 (123855887): proline-rich AKT1 substrate 1 [K16184]
- RRAGB (123846820): Ras-related GTP-binding protein A/B [K16185]
- RRAGA (123849671): Ras-related GTP-binding protein A/B [K16185]
- RRAGD (123837937): Ras-related GTP-binding protein C/D [K16186]
- RRAGC (123859767): Ras-related GTP-binding protein C/D [K16186]
- EIF2AK4 (123861352): eIF-2-alpha kinase GCN2 isoform X1 [K16196; EC 2.7.11.1]
- 123844805: insulin receptor substrate 3 [K17445]
- IRS4 (123844431): insulin receptor substrate 4 [K17446]
- RB1CC1 (123859072): RB1-inducible coiled-coil protein 1 [K17589]
- ZFYVE1 (123861751): zinc finger FYVE domain-containing protein 1 [K17603]
- IGBP1 (123851581): immunoglobulin-binding protein 1 [K17606]
- ATG10 (123859587): ubiquitin-like-conjugating enzyme ATG10 [K17888]
- ATG14 (123861622): beclin 1-associated autophagy-related key regulator [K17889]
- ATG16L1 (123838711): autophagy-related protein 16-1 [K17890]
- ATG2A (123856993): autophagy-related protein 2 [K17906]
- ATG2B (123861904): autophagy-related protein 2 [K17906]
- ATG9B (123835176): autophagy-related protein 9 [K17907]
- ATG9A (123838841): autophagy-related protein 9 [K17907]
- WIPI2 (123844901): autophagy-related protein 18 [K17908]
- WIPI1 (123853837): autophagy-related protein 18 [K17908]
- NBR1 (123853952): next to BRCA1 gene 1 protein [K17987]
- PRKCQ (123840537): novel protein kinase C theta type [K18052; EC 2.7.11.13]
- MTMR3 (123852927): myotubularin-related protein 3/4 [K18082; EC 3.1.3.48, 3.1.3.64, 3.1.3.95]
- MTMR4 (123854183): myotubularin-related protein 3/4 [K18082; EC 3.1.3.48, 3.1.3.64, 3.1.3.95]
- MTMR14 (123833589): myotubularin-related protein 14 [K18086; EC 3.1.3.64, 3.1.3.95]
- RUBCN (123863473): run domain Beclin-1 interacting and cysteine-rich containing protein [K19330]
- 123843731: autophagy-related protein 101 [K19730]
- OPTN (123844224): optineurin [K19946]
- VPS11 (123857743): vacuolar protein sorting-associated protein 11 [K20179]
- VPS16 (123851621): vacuolar protein sorting-associated protein 16 [K20180]
- VPS18 (123861329): vacuolar protein sorting-associated protein 18 [K20181]
- VPS33A (123853119): vacuolar protein sorting-associated protein 33A [K20182]
- VPS39 (123862108): Vam6/Vps39-like protein vacuolar protein sorting-associated protein 39 [K20183]
- VPS41 (123835715): vacuolar protein sorting-associated protein 41 [K20184]
- DEPTOR (123858770): DEP domain-containing mTOR-interacting protein [K20402]
- ATG16L2 (123857484): autophagy-related protein 16-2 [K20868]
- NRBF2 (123846473): nuclear receptor-binding factor 2 [K21246]
- TP53INP2 (123851705): tumor protein p53-inducible nuclear protein 2 [K21247]
- VMP1 (123854199): vacuole membrane protein 1 [K21248]
- UVRAG (123856507): UV radiation resistance-associated gene protein [K21249]
- TAX1BP1 (123835451): Tax1-binding protein 1 [K21347]
- 123850525: calcium-binding and coiled-coil domain-containing protein 2 [K21348]
- CALCOCO2 (123854741): calcium-binding and coiled-coil domain-containing protein 2 [K21348]
- ULK1 (123852467): serine/threonine-protein kinase ULK1 [K21357; EC 2.7.11.1]
- WDFY3 (123848434): WD repeat and FYVE domain-containing protein 3 [K22262]
- WDR45 (123846376): WD repeat-containing protein 45 [K22991]
- WDR45B (123853634): WD repeat-containing protein 45 [K22991]
- PLEKHM1 (123854707): pleckstrin homology domain-containing family M member 1 [K23282]
- C9orf72 (123849702): guanine nucleotide exchange protein C9orf72 [K23609]
- WDR41 (123859237): WD repeat-containing protein 41 [K23610]
- SMCR8 (123854463): guanine nucleotide exchange protein SMCR8 [K23611]
- EPG5 (123852629): ectopic P granules protein 5 [K23883]
- GORASP2 (123839309): Golgi reassembly-stacking protein [K26797]
- GORASP1 (123863937): Golgi reassembly-stacking protein [K26797]
